Organism: Coffea canephora
Source: MapMan bin assignment (PLAZA 5.0)

Genes assigned to this bin (1):
- Cc01_g19840

MapMan bin: Protein homeostasis > ubiquitin-proteasome system > membrane-associated protein degradation > chloroplast-associated protein degradation (CHLORAD) > E3 ubiquitin protein ligase (SP1)
Identifier: 19.2.4.3.1
Parent bin: Protein homeostasis > ubiquitin-proteasome system > membrane-associated protein degradation > chloroplast-associated protein degradation (CHLORAD)
